S-adenosyl-L-methionine biosynthesis in Kushneria phosphatilytica

Class: Amino-acid biosynthesis. Proteins placed by automatic annotation (unreviewed entries).

Sub-pathway: S-adenosyl-L-methionine from L-methionine
Step 1 of 1: methionine adenosyltransferase (EC 2.5.1.6). Genes: metK (FY550_14970, A0A1S1NTW4)
  L-methionine + ATP + H2O = S-adenosyl-L-methionine + phosphate + diphosphate [RHEA:21080]
